# RNA degradation - Spiroplasma citri
KEGG pathway sck03018
Organism: Spiroplasma citri (Prokaryotes > Bacteria > Mycoplasmatota > Spiroplasma)
Genes are placed on KEGG's reference pathway by orthology. The organism may not use every step.
Class: Genetic Information Processing > Folding, sorting and degradation

## Genes
  SCITRI_001536: putative enolase [K01689; EC 4.2.1.11]
  pnpT (SCITRI_001688): polyribonucleotide nucleotidyltransferase [K00962; EC 2.7.7.8]
  SCITRI_00157: putative ribonuclease R [K12573; EC 3.1.13.1]
  rnr (SCITRI_00158): ribonuclease R [K12573; EC 3.1.13.1]
  SCITRI_001290: putative ATP-dependent RNA helicase [K05592; EC 5.6.2.7]
  SCITRI_00473: hypothetical protein [K18682; EC 3.1.-.-]
  SCITRI_00318: metallo-beta-lactamase superfamily hydrolase [K12574; EC 3.1.-.-]
  SCITRI_00443: metallo-beta-lactamase family protein [K12574; EC 3.1.-.-]
  SCITRI_001128: 6-phosphofructokinase [K00850; EC 2.7.1.11]
  dnaK (SCITRI_001691): molecular chaperone DnaK [K04043]
  SCITRI_00825: chaperonin GroEL [K04077; EC 5.6.1.7]
